Ubiquinone and other terpenoid-quinone biosynthesis in Natronobacterium gregoryi SP2
Subsystem of KBase model GCF_000230715.2, a genome-scale metabolic model of Natronobacterium gregoryi SP2. It holds 14 reactions and 11 genes.
The model file names no subsystems; reactions are grouped by the subsystem or pathway that their identifiers have in BiGG, VMH, KEGG or MetaCyc, so a group may be only a fragment of its pathway.

1. L-Tyrosine:2-oxoglutarate aminotransferase, EC 2.6.1.1, 2.6.1.5, 2.6.1.57
   2-Oxoglutarate + L-Tyrosine <=> L-Glutamate + p-hydroxyphenylpyruvate  (cytosol)
   Genes: (NATGR_RS14280 and NATGR_RS04205 and NATGR_RS01225 and NATGR_RS09940) or hisC [NATGR_RS17425]

2. Chorismate hydroxymutase, EC 5.4.4.2, 5.4.99.6
   Chorismate <=> Isochorismate  (cytosol)
   Genes: NATGR_RS00285 or NATGR_RS00285

3. 2-succinyl-5-enolpyruvyl-6-hydroxy-3-cyclohexene-1-carboxylate synthase, EC 2.2.1.9
   2-Oxoglutarate + H+ + Isochorismate => CO2 + 2-Succinyl-5-enolpyruvyl-6-hydroxy-3-cyclohexene-1-carboxylate  (cytosol)
   Genes: menD [NATGR_RS00290]

4. 2-succinyl-6-hydroxy-2,4-cyclohexadiene-1-carboxylate synthase, EC 4.2.99.20
   2-Succinyl-5-enolpyruvyl-6-hydroxy-3-cyclohexene-1-carboxylate => Pyruvate + SHCHC  (cytosol)

5. (1R,6R)-6-hydroxy-2-succinylcyclohexa-2,4-diene-1-carboxylate hydrolyase (2-succinylbenzoate-forming), EC 4.2.1.113
   SHCHC => H2O + Succinylbenzoate  (cytosol)
   Genes: NATGR_RS01020

6. O-Succinylbenzoate:CoA ligase (AMP-forming), EC 6.2.1.26
   ATP + CoA + Succinylbenzoate => PPi + AMP + H+ + Succinylbenzoyl-CoA  (cytosol)
   Genes: NATGR_RS00700 and NATGR_RS01025

7. O-Succinylbenzoyl-CoA 1,4-dihydroxy-2-naphthoate-lyase, EC 4.1.3.36
   Succinylbenzoyl-CoA => CoA + 1-4-Dihydroxy-2-naphthoate  (cytosol)
   Genes: NATGR_RS00310

8. 4-(2-carboxyphenyl)-4-oxobutanoyl-CoA dehydratase (cyclizing), EC 4.1.3.36
   H+ + Succinylbenzoyl-CoA => H2O + 1,4-Dihydroxy-2-naphthoyl-CoA  (cytosol)
   Genes: NATGR_RS00310

9. rxn03397_c0, EC 2.1.1.201
   S-Adenosyl-L-methionine + 2-Octaprenyl-6-methoxy-1,4-benzoquinone => S-Adenosyl-homocysteine + H+ + 2-Octaprenyl-3-methyl-6-methoxy-1,4-benzoquinone  (cytosol)

10. 2-Octaprenyl-3-methyl-6-methoxy-1,4-benzoquinone ,NADPH2:oxygen oxidoreductase, EC 1.14.13.-
   NADPH + O2 + H+ + 2-Octaprenyl-3-methyl-6-methoxy-1,4-benzoquinone => H2O + NADP + 2-Octaprenyl-3-methyl-5-hydroxy-6-methoxy-1,4-benzoquinone  (cytosol)

11. 3-demethylubiquinone-9 3-o-methyltransferase, EC 2.1.1.64
   S-Adenosyl-L-methionine + 2-Octaprenyl-3-methyl-5-hydroxy-6-methoxy-1,4-benzoquinone => S-Adenosyl-homocysteine + H+ + Ubiquinone-8  (cytosol)

12. all-trans-octaprenyl-diphosphate:4-hydroxybenzoate 3-octaprenyltransferase, EC 2.5.1.-, 2.5.1.39
   4-Hydroxybenzoate + Farnesylfarnesylgeraniol => PPi + H+ + 3-Octaprenyl-4-hydroxybenzoate  (cytosol)

13. 3-octaprenyl-4-hydroxybenzoate carboxy-lyase, EC 4.1.1.-
   H+ + 3-Octaprenyl-4-hydroxybenzoate => CO2 + 2-Octaprenylphenol  (cytosol)

14. S-adenosyl-L-methionine:3-(all-trans-octaprenyl)benzene-1,2-diol 2-O-methyltransferase, EC 2.1.1.222
   S-Adenosyl-L-methionine + 2-Octaprenyl-6-hydroxyphenol => S-Adenosyl-homocysteine + H+ + 2-Octaprenyl-6-methoxyphenol  (cytosol)

Genes: NATGR_RS00310, NATGR_RS14280, NATGR_RS04205, NATGR_RS01225, NATGR_RS09940, hisC, menD, NATGR_RS00700, NATGR_RS01025, NATGR_RS00285, NATGR_RS01020